A KEGG organism pathway
Organism: Evansella cellulosilytica (Prokaryotes > Bacteria > Bacilli > Evansella)
Projected from a reference pathway through KEGG orthologs, so not all of it need apply to this organism.

Reactions:
  Chloroacetaldehyde => Chloroacetic acid. Chloroacetaldehyde + NAD+ + H2O <=> Chloroacetic acid + NADH + H+ (R05286, EC 1.2.1.3). Catalysed by aldehyde dehydrogenase (NAD+): Bcell_0784.
  trans-3-Chloro-2-propene-1-ol => trans-3-Chloroallyl aldehyde. trans-3-Chloro-2-propene-1-ol + NAD+ <=> trans-3-Chloroallyl aldehyde + NADH + H+ (R05233, EC 1.1.1.1). Catalysed by S-(hydroxymethyl)glutathione dehydrogenase / alcohol dehydrogenase: Bcell_3340; acetaldehyde dehydrogenase / alcohol dehydrogenase: Bcell_1976.
  trans-3-Chloroallyl aldehyde => trans-3-Chloroacrylic acid. trans-3-Chloroallyl aldehyde + H2O <=> trans-3-Chloroacrylic acid + 2 H+ (R05237, EC 1.2.1.3). Catalysed by aldehyde dehydrogenase (NAD+): Bcell_0784.
  cis-3-Chloro-2-propene-1-ol => cis-3-Chloroallyl aldehyde. cis-3-Chloro-2-propene-1-ol + NAD+ <=> cis-3-Chloroallyl aldehyde + NADH + H+ (R05234, EC 1.1.1.1). Catalysed by S-(hydroxymethyl)glutathione dehydrogenase / alcohol dehydrogenase: Bcell_3340; acetaldehyde dehydrogenase / alcohol dehydrogenase: Bcell_1976.
  cis-3-Chloroallyl aldehyde => cis-3-Chloroacrylic acid. cis-3-Chloroallyl aldehyde + H2O <=> cis-3-Chloroacrylic acid + 2 H+ (R05238, EC 1.2.1.3). Catalysed by aldehyde dehydrogenase (NAD+): Bcell_0784.

Name of this pathway: Chloroalkane and chloroalkene degradation - Evansella cellulosilytica
KEGG pathway bco00625
Class: Metabolism > Xenobiotics biodegradation and metabolism
